Cofactor and Prosthetic Group Biosynthesis in Nitrosomonas sp. Is79A3
Subsystem of KBase model GCF_000219585.1, a genome-scale metabolic model of Nitrosomonas sp. Is79A3. It holds 4 reactions and 7 genes.
The model file names no subsystems; reactions are grouped by the subsystem or pathway that their identifiers have in BiGG, VMH, KEGG or MetaCyc, so a group may be only a fragment of its pathway.

reaction | equation | compartment | EC | gene rule | PMID
Biotin synthase | S-Adenosyl-L-methionine + S + Dethiobiotin => L-Methionine + H+ + BIOT + 5'-Deoxyadenosine | cytosol | 2.8.1.6 | NIT79A3_RS13720 | -
2C-methyl-D-erythritol 2,4 cyclodiphosphate dehydratase | NADH + H+ + 2-C-methyl-D-erythritol2-4-cyclodiphosphate => H2O + NAD + 1-Hydroxy-2-methyl-2-butenyl 4-diphosphate | cytosol | - | NIT79A3_RS10685 | -
thiazole phosphate synthesis | ATP + L-Tyrosine + L-Cysteine + 1-deoxy-D-xylulose5-phosphate => H2O + CO2 + PPi + AMP + L-Alanine + 2 H+ + 4-Methyl-5--2-phosphoethyl-thiazole + 4-Hydroxy-benzylalcohol | cytosol | - | NIT79A3_RS03160 and NIT79A3_RS04710 and NIT79A3_RS17365 and NIT79A3_RS04705 and NIT79A3_RS08075 | -
S-adenosylmethione:2-demethylmenaquinone methyltransferase | S-Adenosyl-L-methionine + 2-Demethylmenaquinone 8 => S-Adenosyl-homocysteine + H+ + Menaquinone 8 | cytosol | - | - | -

Genes: NIT79A3_RS13720, NIT79A3_RS10685, NIT79A3_RS03160, NIT79A3_RS04710, NIT79A3_RS17365, NIT79A3_RS04705, NIT79A3_RS08075